# Glyoxylate and dicarboxylate metabolism - Sphingomonas bisphenolicum
KEGG pathway sbin00630
Organism: Sphingomonas bisphenolicum (Prokaryotes > Bacteria > Alphaproteobacteria > Sphingomonas)
Genes are placed on KEGG's reference pathway by orthology. The organism may not use every step.
Class: Metabolism > Carbohydrate metabolism

## Glyoxylate cycle (module M00012, complete in this genome)
Step 1: Acetyl-CoA + Oxaloacetate <=> Citrate. Citrate + CoA <=> Acetyl-CoA + H2O + Oxaloacetate (R00351, EC 2.3.3.1). Catalysed by citrate synthase: cisY (SBA_ch1_22990).
Step 2: Citrate <=> cis-Aconitate. Citrate <=> cis-Aconitate + H2O (R01325, EC 4.2.1.3). Catalysed by aconitate hydratase 2 / 2-methylisocitrate dehydratase: acnB (SBA_ch1_18090); aconitate hydratase A / 2-methylisocitrate dehydratase: SBA_ch1_18100.
Step 3: cis-Aconitate <=> Isocitrate. Isocitrate <=> cis-Aconitate + H2O (R01900, EC 4.2.1.3). Catalysed by aconitate hydratase 2 / 2-methylisocitrate dehydratase: acnB; aconitate hydratase A / 2-methylisocitrate dehydratase: SBA_ch1_18100.
Step 4: Isocitrate => Glyoxylate. Isocitrate <=> Succinate + Glyoxylate (R00479, EC 4.1.3.1). Catalysed by isocitrate/methylisocitrate lyase: SBA_ch1_13290.
Step 5: Acetyl-CoA + Glyoxylate => (S)-Malate. (S)-Malate + CoA <=> Acetyl-CoA + H2O + Glyoxylate (R00472, EC 2.3.3.9). Catalysed by malate synthase: glcB (SBA_ch1_29350). Alternatively: L-Malyl-CoA <=> Acetyl-CoA + Glyoxylate (R00473). No gene is listed for this reaction. Then: L-Malyl-CoA + H2O <=> (S)-Malate + CoA (R10612, EC 3.1.2.30). Catalysed by (3S)-malyl-CoA thioesterase: citE (SBA_ch1_14890).
Step 6: (S)-Malate <=> Oxaloacetate. (S)-Malate + NAD+ <=> Oxaloacetate + NADH + H+ (R00342, EC 1.1.1.37). Catalysed by malate dehydrogenase: mdh (SBA_ch1_33730).

## Propanoyl-CoA metabolism, propanoyl-CoA => succinyl-CoA (module M00741, complete in this genome)
Step 1: Propanoyl-CoA => (S)-Methylmalonyl-CoA. ATP + Propanoyl-CoA + HCO3- <=> ADP + Orthophosphate + (S)-Methylmalonyl-CoA (R01859, EC 6.4.1.3). Catalysed by propionyl-CoA carboxylase alpha subunit: pccA (SBA_ch1_24700); propionyl-CoA carboxylase beta subunit: SBA_ch1_24750.
Step 2: (S)-Methylmalonyl-CoA => (R)-Methylmalonyl-CoA. (R)-Methylmalonyl-CoA <=> (S)-Methylmalonyl-CoA (R02765, EC 5.1.99.1). Catalysed by methylmalonyl-CoA/ethylmalonyl-CoA epimerase: SBA_ch1_24740, SBA_ch2_0720.
Step 3: (R)-Methylmalonyl-CoA <=> Succinyl-CoA (R00833, EC 5.4.99.2). Catalysed by methylmalonyl-CoA mutase: mcmA (SBA_ch1_24730).

## Ethylmalonyl pathway (module M00373, partly present)
Step 1: Acetyl-CoA => Acetoacetyl-CoA. 2 Acetyl-CoA <=> CoA + Acetoacetyl-CoA (R00238, EC 2.3.1.9). Catalysed by acetyl-CoA C-acetyltransferase: SBA_ch1_19650, atoB (SBA_ch1_21530), SBA_ch1_24660, SBA_ch1_33140, SBA_ch2_0840, SBA_ch2_2550, SBA_ch2_3890, SBA_pBAR3_0100.
Step 2: Acetoacetyl-CoA => (R)-3-Hydroxybutanoyl-CoA. (R)-3-Hydroxybutanoyl-CoA + NADP+ <=> Acetoacetyl-CoA + NADPH + H+ (R01977, EC 1.1.1.36). Catalysed by acetoacetyl-CoA reductase: SBA_ch1_13980.
Step 3: (R)-3-Hydroxybutanoyl-CoA => Crotonoyl-CoA. Reaction R03027. No gene is listed for this step.
Step 4: Crotonoyl-CoA => (2S)-Ethylmalonyl-CoA. Reaction R09291. No gene is listed for this step.
Step 5: (2S)-Ethylmalonyl-CoA <=> (2R)-Ethylmalonyl-CoA (R09979, EC 5.1.99.1). Catalysed by methylmalonyl-CoA/ethylmalonyl-CoA epimerase: SBA_ch1_24740, SBA_ch2_0720.
Step 6: (2R)-Ethylmalonyl-CoA => (2S)-Methylsuccinyl-CoA. Reaction R09292. No gene is listed for this step.
Step 7: (2S)-Methylsuccinyl-CoA => 2-Methylfumaryl-CoA. Reaction R09293. No gene is listed for this step.
Step 8: 2-Methylfumaryl-CoA => L-erythro-3-Methylmalyl-CoA. Reaction R05076. No gene is listed for this step.
Step 9: L-erythro-3-Methylmalyl-CoA => Propanoyl-CoA + Glyoxylate. Reaction R00934. No gene is listed for this step.
Step 10: Glyoxylate <=> L-Malyl-CoA. Reaction R00473. No gene is listed for this step.
Step 11: L-Malyl-CoA => (S)-Malate. Reaction R10612 (citE), as in step 5 of module M00012.
Step 12: From the product of step 9: Propanoyl-CoA => (S)-Methylmalonyl-CoA. Reaction R01859 (pccA, SBA_ch1_24750), as in step 1 of module M00741.
Step 13: (S)-Methylmalonyl-CoA => (R)-Methylmalonyl-CoA. Reaction R02765 (SBA_ch1_24740, SBA_ch2_0720), as in step 2 of module M00741.
Step 14: (R)-Methylmalonyl-CoA => Succinyl-CoA. Reaction R00833 (mcmA), as in step 3 of module M00741.

## Further reactions
  2-Phosphoglycolate => Glycolate. 2-Phosphoglycolate + H2O <=> Glycolate + Orthophosphate (R01334, EC 3.1.3.18). Catalysed by phosphoglycolate phosphatase: SBA_ch1_10860, SBA_ch1_33860.
  Hydrogen peroxide => Oxygen. 2 Hydrogen peroxide <=> Oxygen + 2 H2O (R00009, EC 1.11.1.6). Catalysed by catalase: katA (SBA_ch1_30070), SBA_ch1_31110, SBA_pBAR3_0880.
  Glycine => L-Serine. 5,10-Methylenetetrahydrofolate + Glycine + H2O <=> Tetrahydrofolate + L-Serine (R00945, EC 2.1.2.1). Catalysed by glycine hydroxymethyltransferase: glyA1 (SBA_ch1_29600).
  Hydroxypyruvate => D-Glycerate. D-Glycerate + NAD+ <=> Hydroxypyruvate + NADH + H+ (R01388, EC 1.1.1.26, 1.1.1.81). Catalysed by glyoxylate reductase: SBA_ch1_18040; glyoxylate/hydroxypyruvate reductase: SBA_ch2_6900.
  Hydroxypyruvate => D-Glycerate. D-Glycerate + NADP+ <=> Hydroxypyruvate + NADPH + H+ (R01392, EC 1.1.1.79, 1.1.1.81). Catalysed by glyoxylate/hydroxypyruvate reductase: SBA_ch2_6900.
  D-Glycerate => 3-Phospho-D-glycerate. ATP + D-Glycerate <=> ADP + 3-Phospho-D-glycerate (R01514, EC 2.7.1.31). Catalysed by D-glycerate 3-kinase: SBA_ch1_01970, SBA_ch2_3130.
  Glycine => Ammonia. Glycine + Tetrahydrofolate + NAD+ <=> 5,10-Methylenetetrahydrofolate + Ammonia + CO2 + NADH + H+ (R01221, EC 1.4.1.27). Catalysed by glycine cleavage system P protein (glycine dehydrogenase) subunit 1: gcvPA (SBA_ch1_34890); glycine cleavage system P protein (glycine dehydrogenase) subunit 2: gcvPB (SBA_ch1_34880); dihydrolipoyl dehydrogenase: SBA_ch1_26220, SBA_ch1_33690; glycine cleavage system T protein (aminomethyltransferase): SBA_ch1_34910; glycine cleavage system H protein: gcvH (SBA_ch1_34900).
  Formate <=> CO2. Formate + NAD+ <=> H+ + CO2 + NADH (R00519, EC 1.17.1.9). Catalysed by formate dehydrogenase major subunit: fdsA (SBA_ch1_00170); formate dehydrogenase iron-sulfur subunit: nuoF (SBA_ch1_00180); formate dehydrogenase subunit delta: SBA_ch1_00160; formate dehydrogenase subunit gamma: fdsG (SBA_ch1_00190).
  Glycolate <=> Glyoxylate. Glycolate + NADP+ <=> Glyoxylate + NADPH + H+ (R00465, EC 1.1.1.79). Catalysed by glyoxylate/hydroxypyruvate reductase: SBA_ch2_6900.
  Glycolate <=> Glyoxylate. Glycolate + NAD+ <=> Glyoxylate + NADH + H+ (R00717, EC 1.1.1.26). Catalysed by glyoxylate reductase: SBA_ch1_18040.
  L-Glutamate => L-Glutamine. ATP + L-Glutamate + Ammonia <=> ADP + Orthophosphate + L-Glutamine (R00253, EC 6.3.1.2). Catalysed by glutamine synthetase: glnA3 (SBA_ch1_25750).
  Hydroxypyruvate <=> 2-Hydroxy-3-oxopropanoate (R01394, EC 5.3.1.22). Catalysed by hydroxypyruvate isomerase: SBA_ch2_5010.
  Acetate => Acetyl-CoA. ATP + Acetate + CoA <=> AMP + Diphosphate + Acetyl-CoA (R00235, EC 6.2.1.1). Catalysed by acetyl-CoA synthetase: acsA (SBA_ch1_09040), acsA (SBA_ch2_7320).
  4-Hydroxy-2-oxoglutarate <=> Pyruvate + Glyoxylate (R00470, EC 4.1.3.42). Catalysed by 2-dehydro-3-deoxyphosphogluconate aldolase / (4S)-4-hydroxy-2-oxoglutarate aldolase: SBA_ch1_33290.
  N-Formylderivatives => Formate. N-Formyl-L-glutamate + H2O <=> Formate + L-Glutamate (R00525, EC 3.5.1.68). Catalysed by N-formylglutamate deformylase: SBA_ch2_1650.
  N-Formylderivatives => Formate. 10-Formyltetrahydrofolate + H2O <=> Formate + Tetrahydrofolate (R00944, EC 3.5.1.10). Catalysed by formyltetrahydrofolate deformylase: purU (SBA_ch1_19830), purU_1 (SBA_ch2_3280), purU_2 (SBA_ch2_5440).
  meso-Tartaric acid <=> 2-Hydroxy-3-oxosuccinate. meso-Tartaric acid + NAD+ <=> 2-Hydroxy-3-oxosuccinate + NADH + H+ (R02545, EC 1.1.1.93). Catalysed by tartrate dehydrogenase/decarboxylase / D-malate dehydrogenase: SBA_ch2_7080.
  (R,R)-Tartaric acid <=> 2-Hydroxy-3-oxosuccinate. (R,R)-Tartaric acid + NAD+ <=> 2-Hydroxy-3-oxosuccinate + NADH + H+ (R06180, EC 1.1.1.93). Catalysed by tartrate dehydrogenase/decarboxylase / D-malate dehydrogenase: SBA_ch2_7080.

## Modules complete in this genome
  Glyoxylate cycle (M00012)
  Propanoyl-CoA metabolism, propanoyl-CoA => succinyl-CoA (M00741)
  Glycine cleavage system (M00621)
